Protein neddylation in Poecilia formosa

Class: Protein modification. Proteins placed by automatic annotation (unreviewed entries).

Other members. Genes: ENSPFOG00000006475.2 (A0A087XL36), ENSPFOG00000007599.1 (A0A087XPJ0), ENSPFOG00000010943.2 (A0A087XZH9)
